Solute transport > carrier-mediated transport > IT superfamily > proton:sodium cation antiporter (NHD)
Zostera marina, MapMan bin assignment (PLAZA 5.0)

Identifier: 24.2.7.3
Parent bin: Solute transport > carrier-mediated transport > IT superfamily

Genes assigned to this bin (2):
- Zosma04g24600
- Zosma07g01160
